UDP-alpha-D-xylose biosynthesis in Allostreptomyces psammosilenae

Class: Nucleotide-sugar biosynthesis. Proteins placed by automatic annotation (unreviewed entries).

Other members. Genes: FHU37_001045 (A0A853A0R9)
